Pathway: Inositol phosphate metabolism - Paenibacillus aurantius
KEGG pathway paun00562
Organism: Paenibacillus aurantius (Prokaryotes > Bacteria > Bacilli > Paenibacillus)
Genes are placed on KEGG's reference pathway by orthology. The organism may not use every step.
Class: Metabolism > Carbohydrate metabolism

## Reactions
* 1D-myo-Inositol 3-phosphate => myo-Inositol. 1D-myo-Inositol 3-phosphate + H2O <=> myo-Inositol + Orthophosphate (R01187, EC 3.1.3.25). Catalysed by myo-inositol-1(or 4)-monophosphatase: MJA45_02935, MJA45_03420.
* Inositol 1-phosphate => myo-Inositol. Inositol 1-phosphate + H2O <=> myo-Inositol + Orthophosphate (R01185, EC 3.1.3.25). Catalysed by myo-inositol-1(or 4)-monophosphatase: MJA45_02935, MJA45_03420.
* myo-Inositol <=> 2,4,6/3,5-Pentahydroxycyclohexanone. myo-Inositol + NAD+ <=> 2,4,6/3,5-Pentahydroxycyclohexanone + NADH + H+ (R01183, EC 1.1.1.18). Catalysed by myo-inositol 2-dehydrogenase / D-chiro-inositol 1-dehydrogenase: MJA45_00140, MJA45_09460, iolG (MJA45_22225).
* 2,4,6/3,5-Pentahydroxycyclohexanone <=> 3D-3,5/4-Trihydroxycyclohexane-1,2-dione. 2,4,6/3,5-Pentahydroxycyclohexanone <=> 3D-3,5/4-Trihydroxycyclohexane-1,2-dione + H2O (R02782, EC 4.2.1.44). Catalysed by inosose dehydratase: iolE (MJA45_22245).
* 3D-3,5/4-Trihydroxycyclohexane-1,2-dione => 5-Deoxy-D-glucuronate. 3D-3,5/4-Trihydroxycyclohexane-1,2-dione + H2O <=> 5-Deoxy-D-glucuronate (R08603, EC 3.7.1.22). Catalysed by 3D-(3,5/4)-trihydroxycyclohexane-1,2-dione acylhydrolase (decyclizing): iolD (MJA45_22250).
* 5-Deoxy-D-glucuronate <=> 2-Deoxy-5-keto-D-gluconic acid (R08503, EC 5.3.1.30). Catalysed by 5-deoxy-glucuronate isomerase: iolB (MJA45_22220).
* 2-Deoxy-5-keto-D-gluconic acid => 2-Deoxy-5-keto-D-gluconic acid 6-phosphate. 2-Deoxy-5-keto-D-gluconic acid + ATP <=> 2-Deoxy-5-keto-D-gluconic acid 6-phosphate + ADP (R05661, EC 2.7.1.92). Catalysed by 5-dehydro-2-deoxygluconokinase: iolC (MJA45_22240).
* 3-Oxopropanoate => Acetyl-CoA. 3-Oxopropanoate + CoA + NAD+ <=> Acetyl-CoA + CO2 + NADH + H+ (R00705, EC 1.2.1.18, 1.2.1.27). Catalysed by malonate-semialdehyde dehydrogenase (acetylating) / methylmalonate-semialdehyde dehydrogenase: MJA45_22235.
* 3-Oxopropanoate => Acetyl-CoA. 3-Oxopropanoate + CoA + NADP+ <=> Acetyl-CoA + CO2 + NADPH + H+ (R00706, EC 1.2.1.18). Catalysed by malonate-semialdehyde dehydrogenase (acetylating) / methylmalonate-semialdehyde dehydrogenase: MJA45_22235.
* Glycerone phosphate => D-Glyceraldehyde 3-phosphate. D-Glyceraldehyde 3-phosphate <=> Glycerone phosphate (R01015, EC 5.3.1.1). Catalysed by triosephosphate isomerase (TIM): tpiA (MJA45_25900).
* myo-Inositol 4-phosphate => myo-Inositol. myo-Inositol 4-phosphate + H2O <=> myo-Inositol + Orthophosphate (R01186, EC 3.1.3.25). Catalysed by myo-inositol-1(or 4)-monophosphatase: MJA45_02935, MJA45_03420.
* 1D-chiro-Inositol <=> 1-Keto-D-chiro-inositol. 1D-chiro-Inositol + NAD+ <=> 1-Keto-D-chiro-inositol + NADH + H+ (R09951, EC 1.1.1.369). Catalysed by myo-inositol 2-dehydrogenase / D-chiro-inositol 1-dehydrogenase: MJA45_00140, MJA45_09460, iolG.
